Organism: Erigeron canadensis
Source: MapMan bin assignment (PLAZA 5.0)

Genes assigned to this bin (2):
- ECA238G4279
- ECA248G3257

MapMan bin: Vesicle trafficking > Golgi-ER retrograde trafficking > Coat protein I (COPI) coatomer machinery > coat protein complex > cargo adaptor F-subcomplex > subunit delta
Identifier: 22.2.1.1.4.3
Parent bin: Vesicle trafficking > Golgi-ER retrograde trafficking > Coat protein I (COPI) coatomer machinery > coat protein complex > cargo adaptor F-subcomplex
